One subsystem of EMBL GEMs Olivibacter sitiensis DSM 17696, a genome-scale metabolic model of Olivibacter sitiensis DSM 17696: 17 reactions and 6 genes.
The model file names no subsystems; reactions are grouped by the subsystem or pathway that their identifiers have in BiGG, VMH, KEGG or MetaCyc, so a group may be only a fragment of its pathway.

reaction | equation | compartment | EC | gene rule | PMID
4-Hydroxybenzoate transport (extracellular) | 4-Hydroxybenzoate [extracellular space] ⇌ 4-Hydroxybenzoate [periplasm] | several | - | WP_028296261.1 or WP_028297829.1 | -
Arsenate transporter (extracellular to periplasm) | Arsenate [extracellular space] ⇌ Arsenate [periplasm] | several | - | WP_028296261.1 or WP_028297829.1 | -
Benzoate transport via diffusion (extracellular to periplasm) | Benzoate [extracellular space] ⇌ Benzoate [periplasm] | several | - | WP_028296261.1 or WP_028297829.1 | -
Deoxyadenosine transport via diffusion (extracellular to periplasm) | Deoxyadenosine [extracellular space] ⇌ Deoxyadenosine [periplasm] | several | - | - | -
Deoxycytidine transport via diffusion (extracellular to periplasm) | Deoxycytidine [extracellular space] ⇌ Deoxycytidine [periplasm] | several | - | - | -
Deoxyuridine transport via diffusion (extracellular to periplasm) | Deoxyuridine [extracellular space] ⇌ Deoxyuridine [periplasm] | several | - | - | -
Guanine transport via diffusion (extracellular to periplasm) | Guanine [extracellular space] ⇌ Guanine [periplasm] | several | - | WP_028296261.1 or WP_028297829.1 | -
4-hydroxyphenylacetate transport via diffusion (extracellular to periplasm) | 4-Hydroxyphenylacetate [extracellular space] ⇌ 4-Hydroxyphenylacetate [periplasm] | several | - | WP_028297011.1 | -
Isobutyrate transport via diffusion (extracellular to periplasm) | Isobutyrate [extracellular space] ⇌ Isobutyrate [periplasm] | several | - | WP_028296261.1 or WP_028297829.1 | -
KDO(2)-lipid IV A transport via vector (periplasm to extracellular) | KDO(2)-lipid IV(A) [periplasm] → KDO(2)-lipid IV(A) [extracellular space] | several | - | - | -
Protoheme transport irreversible out via diffusion (periplasm to extracellular) | Protoheme [periplasm] → Protoheme [extracellular space] | several | - | - | -
Propanol transport via diffusion (extracellular to periplasm) | 1-Propanol [extracellular space] ⇌ 1-Propanol [periplasm] | several | - | WP_028296261.1 or WP_028297829.1 | -
Toluene  outer membrane porin transport | Toluene [extracellular space] ⇌ Toluene [periplasm] | several | - | WP_028296261.1 or WP_028297829.1 | -
Novobiocin transport via diffusion (extracellular to periplasm) | Novobiocin [extracellular space] ⇌ Novobiocin [periplasm] | several | - | none (spontaneous) | -
Novobiocin transport via TolC system | H+ [periplasm] + Novobiocin [periplasm] → H+ [cytosol] + Novobiocin [extracellular space] | several | - | WP_028297027.1 and WP_028297621.1 and WP_084163870.1 | -
Rifampin transport via diffusion (extracellular to periplasm) | Rifampin [extracellular space] ⇌ Rifampin [periplasm] | several | - | none (spontaneous) | -
Rifampin transport via TolC system | H+ [periplasm] + Rifampin [periplasm] → H+ [cytosol] + Rifampin [extracellular space] | several | - | WP_028297027.1 and WP_028297621.1 and WP_084163870.1 | -

Subsystem: Transport, Outer Membrane